Alanine, aspartate and glutamate metabolism - Moraxella nonliquefaciens
KEGG pathway mnn00250
Organism: Moraxella nonliquefaciens (Prokaryotes > Bacteria > other Gammaproteobacteria > Moraxella)
Genes are placed on KEGG's reference pathway by orthology. The organism may not use every step.
Class: Metabolism > Amino acid metabolism

Reactions
- Succinate semialdehyde => Succinate. Succinate semialdehyde + NAD+ + H2O <=> Succinate + NADH + H+ (R00713, EC 1.2.1.16). Catalysed by succinate-semialdehyde dehydrogenase / glutarate-semialdehyde dehydrogenase: I6G26_07935.
- Succinate semialdehyde => Succinate. Succinate semialdehyde + NADP+ + H2O <=> Succinate + NADPH + H+ (R00714, EC 1.2.1.16, 1.2.1.79). Catalysed by succinate-semialdehyde dehydrogenase / glutarate-semialdehyde dehydrogenase: I6G26_07935.
- L-Glutamate <=> Ammonia + 2-Oxoglutarate. L-Glutamate + NAD+ + H2O <=> 2-Oxoglutarate + Ammonia + NADH + H+ (R00243, EC 1.4.1.2). Catalysed by glutamate dehydrogenase: I6G26_06995.
- L-Glutamate <=> Ammonia + 2-Oxoglutarate. L-Glutamate + NADP+ + H2O <=> 2-Oxoglutarate + Ammonia + NADPH + H+ (R00248, EC 1.4.1.4). Catalysed by glutamate dehydrogenase (NADP+): gdhA (I6G26_03650).
- L-Glutamate => L-Glutamine. ATP + L-Glutamate + Ammonia <=> ADP + Orthophosphate + L-Glutamine (R00253, EC 6.3.1.2). Catalysed by glutamine synthetase: glnA (I6G26_07345).
- L-Glutamine => Ammonia + L-Glutamate. L-Glutamine + H2O <=> L-Glutamate + Ammonia (R00256, EC 6.3.5.5). Catalysed by carbamoyl-phosphate synthase large subunit: carB (I6G26_09095); carbamoyl-phosphate synthase small subunit: carA (I6G26_09065).
- L-Glutamine => Carbamoyl phosphate. 2 ATP + L-Glutamine + HCO3- + H2O <=> 2 ADP + Orthophosphate + L-Glutamate + Carbamoyl phosphate (R00575, EC 6.3.5.5). Catalysed by carbamoyl-phosphate synthase large subunit: carB; carbamoyl-phosphate synthase small subunit: carA.
- L-Glutamine => D-Glucosamine 6-phosphate. L-Glutamine + D-Fructose 6-phosphate <=> L-Glutamate + D-Glucosamine 6-phosphate (R00768, EC 2.6.1.16). Catalysed by glutamine---fructose-6-phosphate transaminase (isomerizing): glmS (I6G26_02725).
- L-Glutamine => 5-Phosphoribosylamine. 5-Phosphoribosylamine + Diphosphate + L-Glutamate <=> L-Glutamine + 5-Phospho-alpha-D-ribose 1-diphosphate + H2O (R01072, EC 2.4.2.14). Catalysed by amidophosphoribosyltransferase: purF (I6G26_07080).
- (S)-1-Pyrroline-5-carboxylate <=> L-Glutamate. (S)-1-Pyrroline-5-carboxylate + NAD+ + 2 H2O <=> L-Glutamate + NADH + H+ (R00707, EC 1.2.1.88). Catalysed by RHH-type transcriptional regulator, proline utilization regulon repressor / proline dehydrogenase / delta 1-pyrroline-5-carboxylate dehydrogenase: putA (I6G26_06405).
- (S)-1-Pyrroline-5-carboxylate <=> L-Glutamate. (S)-1-Pyrroline-5-carboxylate + NADP+ + 2 H2O <=> L-Glutamate + NADPH + H+ (R00708, EC 1.2.1.88). Catalysed by RHH-type transcriptional regulator, proline utilization regulon repressor / proline dehydrogenase / delta 1-pyrroline-5-carboxylate dehydrogenase: putA.
- L-Alanine <=> Pyruvate. L-Alanine + 2-Oxoglutarate <=> Pyruvate + L-Glutamate (R00258, EC 2.6.1.2). Catalysed by alanine-synthesizing transaminase: I6G26_07040.
- L-Asparagine => L-Aspartate. L-Asparagine + H2O <=> L-Aspartate + Ammonia (R00485, EC 3.5.1.1). Catalysed by L-asparaginase: I6G26_06725.
- L-Aspartate => N6-(1,2-Dicarboxyethyl)-AMP. GTP + IMP + L-Aspartate <=> GDP + Orthophosphate + N6-(1,2-Dicarboxyethyl)-AMP (R01135, EC 6.3.4.4). Catalysed by adenylosuccinate synthase: I6G26_07175.
- N6-(1,2-Dicarboxyethyl)-AMP => Fumarate. N6-(1,2-Dicarboxyethyl)-AMP <=> Fumarate + AMP (R01083, EC 4.3.2.2). Catalysed by adenylosuccinate lyase: purB (I6G26_06135).
- L-Aspartate => N-Carbamoyl-L-aspartate. Carbamoyl phosphate + L-Aspartate <=> Orthophosphate + N-Carbamoyl-L-aspartate (R01397, EC 2.1.3.2). Catalysed by aspartate carbamoyltransferase catalytic subunit: I6G26_03595.
- L-Aspartate => N-(L-Arginino)succinate. ATP + L-Citrulline + L-Aspartate <=> AMP + Diphosphate + N-(L-Arginino)succinate (R01954, EC 6.3.4.5). Catalysed by argininosuccinate synthase: argG (I6G26_04940).
- N-(L-Arginino)succinate => Fumarate. N-(L-Arginino)succinate <=> Fumarate + L-Arginine (R01086, EC 4.3.2.1). Catalysed by argininosuccinate lyase: argH (I6G26_02910).

Compounds on the reference map, across all species
Ammonia; Pyruvate; L-Glutamate; 2-Oxoglutarate; Oxaloacetate; L-Alanine; Succinate; L-Aspartate; L-Glutamine; Fumarate; L-Asparagine; Citrate; Carbamoyl phosphate; Succinate semialdehyde; 4-Aminobutanoate; D-Glucosamine 6-phosphate; D-Aspartate; N-Carbamoyl-L-aspartate; 2-Oxoglutaramate; N-Acetyl-L-aspartate; 2-Oxosuccinamate; 5-Phosphoribosylamine; N-(L-Arginino)succinate; N6-(1,2-Dicarboxyethyl)-AMP; (S)-1-Pyrroline-5-carboxylate; N-Acetylaspartylglutamate; beta-Citryl-L-glutamate; N-Acetylaspartylglutamylglutamate

Related pathways
- Glycolysis / Gluconeogenesis; Citrate cycle (TCA cycle); Arginine biosynthesis; Purine metabolism; Pyrimidine metabolism; Glycine, serine and threonine metabolism; Monobactam biosynthesis; Lysine biosynthesis; Arginine and proline metabolism; Histidine metabolism; beta-Alanine metabolism; Cyanoamino acid metabolism; D-Amino acid metabolism; Glutathione metabolism; Amino sugar and nucleotide sugar metabolism; Pyruvate metabolism; Glyoxylate and dicarboxylate metabolism; Butanoate metabolism; C5-Branched dibasic acid metabolism; Nicotinate and nicotinamide metabolism; Pantothenate and CoA biosynthesis; Porphyrin metabolism; Nitrogen metabolism
